Gluconeogenesis in Marixanthomonas spongiae

Class: Carbohydrate biosynthesis. Proteins placed by automatic annotation (unreviewed entries).

Member: glucose-6-phosphate isomerase (EC 5.3.1.9). Genes: pgi (DDV96_05440, A0A2U0I3S1)
  alpha-D-glucose 6-phosphate = beta-D-fructose 6-phosphate [RHEA:11816]
Member: triose-phosphate isomerase (EC 5.3.1.1). Genes: tpiA (DDV96_03860, A0A2U0I5L7)
  D-glyceraldehyde 3-phosphate = dihydroxyacetone phosphate [RHEA:18585]
Member: phosphoenolpyruvate carboxykinase (ATP) (EC 4.1.1.49). Genes: pckA (DDV96_10140, A0A2U0HZ84)
  oxaloacetate + ATP = phosphoenolpyruvate + ADP + CO2 [RHEA:18617]
Member: pyruvate carboxylase (EC 6.4.1.1). Genes: DDV96_10885 (A0A2U0HZY9)
  hydrogencarbonate + pyruvate + ATP = oxaloacetate + ADP + phosphate + H(+) [RHEA:20844]
